Organism: Oryza alta
Source: MapMan bin assignment (PLAZA 5.0)

Genes assigned to this bin (3):
- GWHGAZTO037751
- GWHGAZTO086576
- GWHGAZTO037750

MapMan bin: DNA damage response > DNA repair polymerase activities > DNA polymerase lambda (POLL)
Identifier: 14.2.4
Parent bin: DNA damage response > DNA repair polymerase activities
